RASL10A: predicted functional interactions
Reactome functional interaction network. Organism: Homo sapiens.

- RASL10A has a predicted functional interaction (classifier score) with RHOA (0.92).